Organism: Alteribacillus bidgolensis. Proteins placed by automatic annotation (unreviewed entries).

Member: cytochrome-c oxidase (EC 7.1.1.9). Genes: SAMN05216352_103237 (A0A1G8G601), SAMN05216352_10422 (A0A1G8GYF0)
  4 Fe(II)-[cytochrome c] + O2 + 8 H(+)(in) = 4 Fe(III)-[cytochrome c] + 2 H2O + 4 H(+)(out) [RHEA:11436]
Member: cytochrome-c oxidase (EC 7.1.1.9). Genes: SAMN05216352_105190 (A0A1G8IHV9)
  4 Fe(II)-[cytochrome c] + O2 + 8 H(+)(in) = 4 Fe(III)-[cytochrome c] + 2 H2O + 4 H(+)(out) [RHEA:11436]
  2 a quinol + O2 = 2 a quinone + 2 H2O [RHEA:55376]

Pathway: oxidative phosphorylation (energy metabolism) in Alteribacillus bidgolensis.
